Protein biosynthesis > ribosome biogenesis > large ribosomal subunit (LSU) > LSU processome > pre-60S ribosomal subunit nuclear assembly
Daucus carota, MapMan bin assignment (PLAZA 5.0)

Identifier: 17.1.2.2.1
Parent bin: Protein biosynthesis > ribosome biogenesis > large ribosomal subunit (LSU) > LSU processome
Child terms with annotated genes: Protein biosynthesis > ribosome biogenesis > large ribosomal subunit (LSU) > LSU processome > pre-60S ribosomal subunit nuclear assembly > assembly factor (SSF1) (1); Protein biosynthesis > ribosome biogenesis > large ribosomal subunit (LSU) > LSU processome > pre-60S ribosomal subunit nuclear assembly > PES-BOP1-WDR12 (PeBoW) complex (3); Protein biosynthesis > ribosome biogenesis > large ribosomal subunit (LSU) > LSU processome > pre-60S ribosomal subunit nuclear assembly > ARPF2-ARRS1 assembly complex (4); Protein biosynthesis > ribosome biogenesis > large ribosomal subunit (LSU) > LSU processome > pre-60S ribosomal subunit nuclear assembly > assembly factor (NLE) (1); Protein biosynthesis > ribosome biogenesis > large ribosomal subunit (LSU) > LSU processome > pre-60S ribosomal subunit nuclear assembly > assembly factor (RID3) (3); Protein biosynthesis > ribosome biogenesis > large ribosomal subunit (LSU) > LSU processome > pre-60S ribosomal subunit nuclear assembly > regulatory GTPase (NOG1) (1); Protein biosynthesis > ribosome biogenesis > large ribosomal subunit (LSU) > LSU processome > pre-60S ribosomal subunit nuclear assembly > regulatory GTPase (NUG2) (1); Protein biosynthesis > ribosome biogenesis > large ribosomal subunit (LSU) > LSU processome > pre-60S ribosomal subunit nuclear assembly > assembly factor (NOP4) (1); Protein biosynthesis > ribosome biogenesis > large ribosomal subunit (LSU) > LSU processome > pre-60S ribosomal subunit nuclear assembly > assembly factor (NSA1) (1); Protein biosynthesis > ribosome biogenesis > large ribosomal subunit (LSU) > LSU processome > pre-60S ribosomal subunit nuclear assembly > assembly factor (RPF1) (1); Protein biosynthesis > ribosome biogenesis > large ribosomal subunit (LSU) > LSU processome > pre-60S ribosomal subunit nuclear assembly > assembly factor (EBP2) (2); Protein biosynthesis > ribosome biogenesis > large ribosomal subunit (LSU) > LSU processome > pre-60S ribosomal subunit nuclear assembly > assembly factor (NOP15) (2); Protein biosynthesis > ribosome biogenesis > large ribosomal subunit (LSU) > LSU processome > pre-60S ribosomal subunit nuclear assembly > assembly factor (SMO4) (1); Protein biosynthesis > ribosome biogenesis > large ribosomal subunit (LSU) > LSU processome > pre-60S ribosomal subunit nuclear assembly > regulatory GTPase (NUG1/NSN1) (2)

Protein biosynthesis > ribosome biogenesis > large ribosomal subunit (LSU) > LSU processome > pre-60S ribosomal subunit nuclear assembly > assembly factor (SSF1) (1):
DCAR_012396

Protein biosynthesis > ribosome biogenesis > large ribosomal subunit (LSU) > LSU processome > pre-60S ribosomal subunit nuclear assembly > PES-BOP1-WDR12 (PeBoW) complex (3):
DCAR_001836, DCAR_011042, DCAR_021719

Protein biosynthesis > ribosome biogenesis > large ribosomal subunit (LSU) > LSU processome > pre-60S ribosomal subunit nuclear assembly > ARPF2-ARRS1 assembly complex (4):
DCAR_029401, DCAR_014878, DCAR_010653, DCAR_017823

Protein biosynthesis > ribosome biogenesis > large ribosomal subunit (LSU) > LSU processome > pre-60S ribosomal subunit nuclear assembly > assembly factor (NLE) (1):
DCAR_003761

Protein biosynthesis > ribosome biogenesis > large ribosomal subunit (LSU) > LSU processome > pre-60S ribosomal subunit nuclear assembly > assembly factor (RID3) (3):
DCAR_011828, DCAR_019614, DCAR_016406

Protein biosynthesis > ribosome biogenesis > large ribosomal subunit (LSU) > LSU processome > pre-60S ribosomal subunit nuclear assembly > regulatory GTPase (NOG1) (1):
DCAR_007102

Protein biosynthesis > ribosome biogenesis > large ribosomal subunit (LSU) > LSU processome > pre-60S ribosomal subunit nuclear assembly > regulatory GTPase (NUG2) (1):
- DCAR_013090

Protein biosynthesis > ribosome biogenesis > large ribosomal subunit (LSU) > LSU processome > pre-60S ribosomal subunit nuclear assembly > assembly factor (NOP4) (1):
DCAR_023026

Protein biosynthesis > ribosome biogenesis > large ribosomal subunit (LSU) > LSU processome > pre-60S ribosomal subunit nuclear assembly > assembly factor (NSA1) (1):
DCAR_012679

Protein biosynthesis > ribosome biogenesis > large ribosomal subunit (LSU) > LSU processome > pre-60S ribosomal subunit nuclear assembly > assembly factor (RPF1) (1):
- DCAR_024001

Protein biosynthesis > ribosome biogenesis > large ribosomal subunit (LSU) > LSU processome > pre-60S ribosomal subunit nuclear assembly > assembly factor (EBP2) (2):
DCAR_020219, DCAR_018123

Protein biosynthesis > ribosome biogenesis > large ribosomal subunit (LSU) > LSU processome > pre-60S ribosomal subunit nuclear assembly > assembly factor (NOP15) (2):
DCAR_001331, DCAR_012470

Protein biosynthesis > ribosome biogenesis > large ribosomal subunit (LSU) > LSU processome > pre-60S ribosomal subunit nuclear assembly > assembly factor (SMO4) (1):
- DCAR_011892

Protein biosynthesis > ribosome biogenesis > large ribosomal subunit (LSU) > LSU processome > pre-60S ribosomal subunit nuclear assembly > regulatory GTPase (NUG1/NSN1) (2):
- DCAR_012635
- DCAR_000534
